Pathway: Naphthalene degradation - Amycolatopsis japonica
KEGG pathway aja00626
Organism: Amycolatopsis japonica (Prokaryotes > Bacteria > Actinomycetota > Amycolatopsis)
Derived from the reference map by orthology, which does not show that the pathway is active here.
Class: Metabolism > Xenobiotics biodegradation and metabolism

[Reactions]
1-Hydroxymethylnaphthalene => 1-Naphthaldehyde. 1-Hydroxymethylnaphthalene + NAD+ <=> 1-Naphthaldehyde + NADH + H+ (R06917, EC 1.1.1.1). Catalysed by S-(hydroxymethyl)glutathione dehydrogenase / alcohol dehydrogenase: AJAP_28605; alcohol dehydrogenase, propanol-preferring: AJAP_03155.
(2-Naphthyl)methanol => 2-Naphthaldehyde. (2-Naphthyl)methanol + NAD+ <=> 2-Naphthaldehyde + NADH + H+ (R06927, EC 1.1.1.1). Catalysed by S-(hydroxymethyl)glutathione dehydrogenase / alcohol dehydrogenase: AJAP_28605; alcohol dehydrogenase, propanol-preferring: AJAP_03155.
